AGORA2 Lactobacillus amylovorus 30SC: Vitamin A metabolism
Organism: Lactobacillus amylovorus 30SC
4 reactions and 5 genes.
Reactions are grouped by the subsystem they have in other AGORA2 strains.

1. Retinol Dehydrogenase (All-Trans), EC 1.1.1.1, 1.1.1.105
   NAD+ + All-trans-Retinol ⇌ H+ + NADH + All-trans-Retinal  (cytoplasm)
   Genes: LAC30SC_RS04465 or LAC30SC_RS02545

2. Retinol Isomerase (11-Cis), EC 5.2.1.7
   All-trans-Retinol ⇌ 11-cis-retinol  (cytoplasm)
   Genes: WP_013437505.1

3. Long-Chain-Alcohol O-Fatty-Acyltransferase, EC 2.3.1.75, 2.3.1.76, 2.3.1.135
   Palmitoyl-CoA (n-C16:0CoA) + 11-cis-retinol ⇌ 11-Cis-Retinyl-Palmitate + CoA  (cytoplasm)
   Genes: WP_049770873.1 or LAC30SC_RS03710

4. Acyl-CoA:retinol O-acyltransferase
   Acyl coenzyme A + All-trans-Retinol ⇌ Retinyl Ester + CoA + H+  (cytoplasm)
   Genes: WP_049770873.1 or LAC30SC_RS03710